Fatty acid elongation - Puccinia graminis
KEGG pathway pgr00062
Organism: Puccinia graminis (Eukaryotes > Fungi > Basidiomycetes > Pucciniomycetes)
Genes are placed on KEGG's reference pathway by orthology. The organism may not use every step.
Class: Metabolism > Lipid metabolism

Fatty acid elongation in mitochondria (module M00085, complete in this genome):
1. Acyl-CoA + Acetyl-CoA => 3-Oxoacyl-CoA. Acyl-CoA + Acetyl-CoA <=> CoA + 3-Oxoacyl-CoA (R00391, EC 2.3.1.16). Catalysed by acetyl-CoA acyltransferase 2: PGTG_00588.
2. 3-Oxoacyl-CoA <=> (3S)-3-Hydroxyacyl-CoA. (3S)-3-Hydroxyacyl-CoA + NAD+ <=> 3-Oxoacyl-CoA + NADH + H+ (R01778, EC 1.1.1.35). Catalysed by 3-hydroxyacyl-CoA dehydrogenase: PGTG_17222.
3. (3S)-3-Hydroxyacyl-CoA <=> trans-2,3-Dehydroacyl-CoA. (3S)-3-Hydroxyacyl-CoA <=> trans-2,3-Dehydroacyl-CoA + H2O (R02685, EC 4.2.1.17). Catalysed by enoyl-CoA hydratase: PGTG_08623.
4. trans-2,3-Dehydroacyl-CoA => Acyl-CoA. Acyl-CoA + NADP+ <=> trans-2,3-Dehydroacyl-CoA + NADPH + H+ (R07162, EC 1.3.1.38). Catalysed by mitochondrial enoyl-[acyl-carrier protein] reductase / trans-2-enoyl-CoA reductase: PGTG_02130.
5. From the substrate of step 1: Butanoyl-CoA + Acetyl-CoA => 3-Oxohexanoyl-CoA. Acetyl-CoA + Butanoyl-CoA <=> CoA + 3-Oxohexanoyl-CoA (R01177, EC 2.3.1.16). Catalysed by acetyl-CoA acyltransferase 2: PGTG_00588.
6. 3-Oxohexanoyl-CoA <=> (S)-Hydroxyhexanoyl-CoA. (S)-Hydroxyhexanoyl-CoA + NAD+ <=> 3-Oxohexanoyl-CoA + NADH + H+ (R04748, EC 1.1.1.35). Catalysed by 3-hydroxyacyl-CoA dehydrogenase: PGTG_17222.
7. (S)-Hydroxyhexanoyl-CoA <=> trans-Hex-2-enoyl-CoA. (S)-Hydroxyhexanoyl-CoA <=> trans-Hex-2-enoyl-CoA + H2O (R04749, EC 4.2.1.17). Catalysed by enoyl-CoA hydratase: PGTG_08623.
8. trans-Hex-2-enoyl-CoA => Hexanoyl-CoA. trans-Hex-2-enoyl-CoA + NADPH + H+ <=> Hexanoyl-CoA + NADP+ (R06985, EC 1.3.1.38). Catalysed by mitochondrial enoyl-[acyl-carrier protein] reductase / trans-2-enoyl-CoA reductase: PGTG_02130.
9. Hexanoyl-CoA + Acetyl-CoA => 3-Oxooctanoyl-CoA. Hexanoyl-CoA + Acetyl-CoA <=> CoA + 3-Oxooctanoyl-CoA (R04747, EC 2.3.1.16). Catalysed by acetyl-CoA acyltransferase 2: PGTG_00588.
10. 3-Oxooctanoyl-CoA <=> (S)-3-Hydroxyoctanoyl-CoA. (S)-3-Hydroxyoctanoyl-CoA + NAD+ <=> 3-Oxooctanoyl-CoA + NADH + H+ (R04745, EC 1.1.1.35). Catalysed by 3-hydroxyacyl-CoA dehydrogenase: PGTG_17222.
11. (S)-3-Hydroxyoctanoyl-CoA <=> trans-Oct-2-enoyl-CoA. (S)-3-Hydroxyoctanoyl-CoA <=> trans-Oct-2-enoyl-CoA + H2O (R04746, EC 4.2.1.17). Catalysed by enoyl-CoA hydratase: PGTG_08623.
12. trans-Oct-2-enoyl-CoA => Octanoyl-CoA. Octanoyl-CoA + NADP+ <=> trans-Oct-2-enoyl-CoA + NADPH + H+ (R03776, EC 1.3.1.38). Catalysed by mitochondrial enoyl-[acyl-carrier protein] reductase / trans-2-enoyl-CoA reductase: PGTG_02130.
13. Octanoyl-CoA + Acetyl-CoA => 3-Oxodecanoyl-CoA. Octanoyl-CoA + Acetyl-CoA <=> CoA + 3-Oxodecanoyl-CoA (R03778, EC 2.3.1.16). Catalysed by acetyl-CoA acyltransferase 2: PGTG_00588.
14. 3-Oxodecanoyl-CoA <=> (S)-Hydroxydecanoyl-CoA. (S)-Hydroxydecanoyl-CoA + NAD+ <=> 3-Oxodecanoyl-CoA + NADH + H+ (R04743, EC 1.1.1.35). Catalysed by 3-hydroxyacyl-CoA dehydrogenase: PGTG_17222.
15. (S)-Hydroxydecanoyl-CoA <=> trans-Dec-2-enoyl-CoA. (S)-Hydroxydecanoyl-CoA <=> trans-Dec-2-enoyl-CoA + H2O (R04744, EC 4.2.1.17). Catalysed by enoyl-CoA hydratase: PGTG_08623.
16. trans-Dec-2-enoyl-CoA => Decanoyl-CoA. Decanoyl-CoA + NADP+ <=> trans-Dec-2-enoyl-CoA + NADPH + H+ (R04753, EC 1.3.1.38). Catalysed by mitochondrial enoyl-[acyl-carrier protein] reductase / trans-2-enoyl-CoA reductase: PGTG_02130.
17. Decanoyl-CoA + Acetyl-CoA => 3-Oxododecanoyl-CoA. Decanoyl-CoA + Acetyl-CoA <=> CoA + 3-Oxododecanoyl-CoA (R04742, EC 2.3.1.16). Catalysed by acetyl-CoA acyltransferase 2: PGTG_00588.
18. 3-Oxododecanoyl-CoA <=> (S)-3-Hydroxydodecanoyl-CoA. (S)-3-Hydroxydodecanoyl-CoA + NAD+ <=> 3-Oxododecanoyl-CoA + NADH + H+ (R04741, EC 1.1.1.35). Catalysed by 3-hydroxyacyl-CoA dehydrogenase: PGTG_17222.
19. (S)-3-Hydroxydodecanoyl-CoA <=> 2-trans-Dodecenoyl-CoA. (S)-3-Hydroxydodecanoyl-CoA <=> 2-trans-Dodecenoyl-CoA + H2O (R04170, EC 4.2.1.17). Catalysed by enoyl-CoA hydratase: PGTG_08623.
20. 2-trans-Dodecenoyl-CoA => Lauroyl-CoA. Lauroyl-CoA + NADP+ <=> 2-trans-Dodecenoyl-CoA + NADPH + H+ (R03856, EC 1.3.1.38). Catalysed by mitochondrial enoyl-[acyl-carrier protein] reductase / trans-2-enoyl-CoA reductase: PGTG_02130.
21. Lauroyl-CoA + Acetyl-CoA => 3-Oxotetradecanoyl-CoA. Lauroyl-CoA + Acetyl-CoA <=> CoA + 3-Oxotetradecanoyl-CoA (R03858, EC 2.3.1.16). Catalysed by acetyl-CoA acyltransferase 2: PGTG_00588.
22. 3-Oxotetradecanoyl-CoA <=> (S)-3-Hydroxytetradecanoyl-CoA. (S)-3-Hydroxytetradecanoyl-CoA + NAD+ <=> 3-Oxotetradecanoyl-CoA + NADH (R04739, EC 1.1.1.35). Catalysed by 3-hydroxyacyl-CoA dehydrogenase: PGTG_17222.
23. (S)-3-Hydroxytetradecanoyl-CoA <=> trans-Tetradec-2-enoyl-CoA. (S)-3-Hydroxytetradecanoyl-CoA <=> trans-Tetradec-2-enoyl-CoA + H2O (R04740, EC 4.2.1.17). Catalysed by enoyl-CoA hydratase: PGTG_08623.
24. trans-Tetradec-2-enoyl-CoA => Tetradecanoyl-CoA. Tetradecanoyl-CoA + NADP+ <=> trans-Tetradec-2-enoyl-CoA + NADPH + H+ (R03989, EC 1.3.1.38). Catalysed by mitochondrial enoyl-[acyl-carrier protein] reductase / trans-2-enoyl-CoA reductase: PGTG_02130.
25. Tetradecanoyl-CoA + Acetyl-CoA => 3-Oxopalmitoyl-CoA. Tetradecanoyl-CoA + Acetyl-CoA <=> CoA + 3-Oxopalmitoyl-CoA (R03991, EC 2.3.1.16). Catalysed by acetyl-CoA acyltransferase 2: PGTG_00588.
26. 3-Oxopalmitoyl-CoA <=> (S)-3-Hydroxyhexadecanoyl-CoA. (S)-3-Hydroxyhexadecanoyl-CoA + NAD+ <=> 3-Oxopalmitoyl-CoA + NADH + H+ (R04737, EC 1.1.1.35). Catalysed by 3-hydroxyacyl-CoA dehydrogenase: PGTG_17222.
27. (S)-3-Hydroxyhexadecanoyl-CoA <=> trans-Hexadec-2-enoyl-CoA. (S)-3-Hydroxyhexadecanoyl-CoA <=> trans-Hexadec-2-enoyl-CoA + H2O (R04738, EC 4.2.1.17). Catalysed by enoyl-CoA hydratase: PGTG_08623.
28. trans-Hexadec-2-enoyl-CoA => Palmitoyl-CoA. Palmitoyl-CoA + NADP+ <=> trans-Hexadec-2-enoyl-CoA + NADPH + H+ (R01278, EC 1.3.1.38). Catalysed by mitochondrial enoyl-[acyl-carrier protein] reductase / trans-2-enoyl-CoA reductase: PGTG_02130.

Further reactions:
* Malonyl-CoA + Very-long-chain acyl-CoA => Very-long-chain 3-oxoacyl-CoA. Very-long-chain acyl-CoA + Malonyl-CoA <=> Very-long-chain 3-oxoacyl-CoA + CO2 + CoA (R10825, EC 2.3.1.199). Catalysed by fatty acid elongase 3: PGTG_05274.
* Very-long-chain 3-oxoacyl-CoA => Very-long-chain (3R)-3-hydroxyacyl-CoA. Very-long-chain (3R)-3-hydroxyacyl-CoA + NADP+ <=> Very-long-chain 3-oxoacyl-CoA + NADPH + H+ (R10826, EC 1.1.1.330). Catalysed by 17beta-estradiol 17-dehydrogenase / very-long-chain 3-oxoacyl-CoA reductase: PGTG_05352.
* Very-long-chain trans-2,3-dehydroacyl-CoA => Long-chain acyl-CoA. Very-long-chain acyl-CoA + NADP+ <=> Very-long-chain trans-2,3-dehydroacyl-CoA + NADPH + H+ (R10828, EC 1.3.1.93). Catalysed by very-long-chain enoyl-CoA reductase: PGTG_02971.

Modules complete in this genome:
* Fatty acid elongation in mitochondria (M00085)
